Pathway: Propanoate metabolism - Cupriavidus taiwanensis
KEGG pathway cti00640
Organism: Cupriavidus taiwanensis (Prokaryotes > Bacteria > Betaproteobacteria > Cupriavidus)
Derived from the reference map by orthology, which does not show that the pathway is active here.
Class: Metabolism > Carbohydrate metabolism

Methylcitrate cycle (module M00982, complete in this genome):
Step 1: Oxaloacetate + Propanoyl-CoA <=> 2-Methylcitrate. 2-Methylcitrate + CoA <=> Propanoyl-CoA + Oxaloacetate + H2O (R00931, EC 2.3.3.5). Catalysed by 2-methylcitrate synthase: prpC (RALTA_A1600), prpC2 (RALTA_A2135).
Step 2: 2-Methylcitrate => 2-Methyl-trans-aconitate. 2-Methylcitrate <=> 2-Methyl-trans-aconitate + H2O (R11263, EC 4.2.1.117). Catalysed by 2-methylcitrate dehydratase (2-methyl-trans-aconitate forming): acnA1 (RALTA_A1601).
Step 3: 2-Methyl-trans-aconitate <=> (Z)-But-2-ene-1,2,3-tricarboxylate (R11264, EC 5.3.3.-). Catalysed by 2-methylaconitate isomerase: prpF (RALTA_A1602).
Step 4: (Z)-But-2-ene-1,2,3-tricarboxylate <=> (2S,3R)-3-Hydroxybutane-1,2,3-tricarboxylate. (2S,3R)-3-Hydroxybutane-1,2,3-tricarboxylate <=> (Z)-But-2-ene-1,2,3-tricarboxylate + H2O (R04425, EC 4.2.1.99). Catalysed by aconitate hydratase 2 / 2-methylisocitrate dehydratase: acnB (RALTA_B0366); aconitate hydratase A / 2-methylisocitrate dehydratase: acnA2 (RALTA_A2137).
Step 5: (2S,3R)-3-Hydroxybutane-1,2,3-tricarboxylate <=> Succinate. (2S,3R)-3-Hydroxybutane-1,2,3-tricarboxylate <=> Pyruvate + Succinate (R00409, EC 4.1.3.30). Catalysed by isocitrate/methylisocitrate lyase: aceA1 (RALTA_A1766), aceA2 (RALTA_B0267); methylisocitrate lyase: prpB (RALTA_A1599).
Step 6: Succinate => Fumarate. Quinone + Succinate <=> Hydroquinone + Fumarate (R02164, EC 1.3.5.1). Catalysed by succinate dehydrogenase flavoprotein subunit: sdhA (RALTA_A2129); succinate dehydrogenase iron-sulfur subunit: sdhB (RALTA_A2128); succinate dehydrogenase cytochrome b subunit: sdhC (RALTA_A2131); succinate dehydrogenase membrane anchor subunit: sdhD (RALTA_A2130).
Step 7: Fumarate => (S)-Malate. (S)-Malate <=> Fumarate + H2O (R01082, EC 4.2.1.2). Catalysed by fumarate hydratase, class I: fumA (RALTA_A2031); fumarate hydratase, class II: fumC (RALTA_B0095).
Step 8: (S)-Malate => Oxaloacetate. (S)-Malate + NAD+ <=> Oxaloacetate + NADH + H+ (R00342, EC 1.1.1.37). Catalysed by malate dehydrogenase: mdh (RALTA_A2133).

Further reactions:
  Propanoyl-CoA <=> Propenoyl-CoA. Electron-transferring flavoprotein + Propanoyl-CoA <=> Reduced electron-transferring flavoprotein + Propenoyl-CoA (R04432, EC 1.3.8.1). Catalysed by butyryl-CoA dehydrogenase: RALTA_A0115.
  Propenoyl-CoA <=> 3-Hydroxypropionyl-CoA. 3-Hydroxypropionyl-CoA <=> Propenoyl-CoA + H2O (R03045, EC 4.2.1.17). Catalysed by enoyl-CoA hydratase: badK (RALTA_A2759).
  3-Oxopropanoate => Acetyl-CoA. 3-Oxopropanoate + CoA + NAD+ <=> Acetyl-CoA + CO2 + NADH + H+ (R00705, EC 1.2.1.18, 1.2.1.27). Catalysed by malonate-semialdehyde dehydrogenase (acetylating) / methylmalonate-semialdehyde dehydrogenase: RALTA_A0213, RALTA_A3119, mmsA (RALTA_B1109).
  3-Oxopropanoate => Acetyl-CoA. 3-Oxopropanoate + CoA + NADP+ <=> Acetyl-CoA + CO2 + NADPH + H+ (R00706, EC 1.2.1.18). Catalysed by malonate-semialdehyde dehydrogenase (acetylating) / methylmalonate-semialdehyde dehydrogenase: RALTA_A0213, RALTA_A3119, mmsA.
  Propanoyl-CoA => (S)-Methylmalonyl-CoA. ATP + Propanoyl-CoA + HCO3- <=> ADP + Orthophosphate + (S)-Methylmalonyl-CoA (R01859, EC 6.4.1.3). Catalysed by propionyl-CoA carboxylase alpha subunit: RALTA_A2848.
  Propanoyl-CoA <=> Propionyladenylate. Propionyladenylate + CoA <=> AMP + Propanoyl-CoA (R00926, EC 6.2.1.1, 6.2.1.17). Catalysed by acetyl-CoA synthetase: RALTA_A1174, acsA (RALTA_A2028), RALTA_B0925; propionyl-CoA synthetase: prpE (RALTA_A1993).
  Propionyladenylate <=> Propanoate. ATP + Propanoate <=> Diphosphate + Propionyladenylate (R01354, EC 6.2.1.1, 6.2.1.17). Catalysed by acetyl-CoA synthetase: RALTA_A1174, acsA, RALTA_B0925; propionyl-CoA synthetase: prpE.
  Propanoate <=> Propanoyl-CoA. ATP + Propanoate + CoA <=> ADP + Orthophosphate + Propanoyl-CoA (R00920, EC 6.2.1.13). Catalysed by acetate---CoA ligase (ADP-forming): putative acetyl CoA synthetase (RALTA_B0751).
  Propanoyl phosphate <=> Propanoyl-CoA. Propanoyl-CoA + Orthophosphate <=> Propanoyl phosphate + CoA (R00921, EC 2.3.1.8). Catalysed by phosphate acetyltransferase: RALTA_A1396, pta (RALTA_B1570).
  Thiamin diphosphate + 2-Oxobutanoate => 2-(alpha-Hydroxypropyl)thiamine diphosphate. 2-Oxobutanoate + Thiamin diphosphate <=> 2-(alpha-Hydroxypropyl)thiamine diphosphate + CO2 (R10996, EC 1.2.4.4). Catalysed by 2-oxoisovalerate dehydrogenase E1 component subunit alpha: RALTA_B2009; 2-oxoisovalerate dehydrogenase E1 component subunit beta: RALTA_B2010.
  2-(alpha-Hydroxypropyl)thiamine diphosphate + Enzyme N6-(lipoyl)lysine <=> Enzyme N6-(S-propyldihydrolipoyl)lysine + Thiamin diphosphate (R10997, EC 1.2.4.4). Catalysed by 2-oxoisovalerate dehydrogenase E1 component subunit alpha: RALTA_B2009; 2-oxoisovalerate dehydrogenase E1 component subunit beta: RALTA_B2010.
  Enzyme N6-(S-propyldihydrolipoyl)lysine => Enzyme N6-(dihydrolipoyl)lysine + Propanoyl-CoA. Propanoyl-CoA + Enzyme N6-(dihydrolipoyl)lysine <=> CoA + Enzyme N6-(S-propyldihydrolipoyl)lysine (R10998, EC 2.3.1.168). Catalysed by 2-oxoisovalerate dehydrogenase E2 component (dihydrolipoyl transacylase): RALTA_B2011.
  Enzyme N6-(dihydrolipoyl)lysine => Enzyme N6-(lipoyl)lysine. Enzyme N6-(dihydrolipoyl)lysine + NAD+ <=> Enzyme N6-(lipoyl)lysine + NADH + H+ (R07618, EC 1.8.1.4). Catalysed by dihydrolipoyl dehydrogenase: pdhL (RALTA_A1297), lpdA2 (RALTA_A1868), pdhD2 (RALTA_B0921).
  Propanoate <=> Propanoyl-CoA. Acetyl-CoA + Propanoate <=> Acetate + Propanoyl-CoA (R00928, EC 2.8.3.1). Catalysed by propionate CoA-transferase: putative CoA TRANSFERASE (RALTA_A2211).
  Propanoate <=> Propanoyl phosphate. ATP + Propanoate <=> ADP + Propanoyl phosphate (R01353, EC 2.7.2.1). Catalysed by acetate kinase: RALTA_A1397.
  Propenoyl-CoA => Propanoyl-CoA. Propanoyl-CoA + NADP+ <=> Propenoyl-CoA + NADPH + H+ (R00919, EC 1.3.1.-). Catalysed by acrylyl-CoA reductase (NADPH): RALTA_A2783.
  3-Oxopropanoate <=> beta-Alanine. L-Alanine + 3-Oxopropanoate <=> Pyruvate + beta-Alanine (R00907, EC 2.6.1.18). Catalysed by beta-alanine--pyruvate transaminase: RALTA_A0212.
  beta-Alanine <=> 3-Oxopropanoate. beta-Alanine + 2-Oxoglutarate <=> 3-Oxopropanoate + L-Glutamate (R00908, EC 2.6.1.19). Catalysed by 4-aminobutyrate aminotransferase: puuE (RALTA_A1422).
  Acetyl-CoA => Malonyl-CoA. ATP + Acetyl-CoA + HCO3- <=> ADP + Orthophosphate + Malonyl-CoA (R00742, EC 6.4.1.2). Catalysed by acetyl-CoA carboxylase, biotin carboxylase subunit: accC (RALTA_A2647); acetyl-CoA carboxylase carboxyl transferase subunit alpha: accA (RALTA_A1201); acetyl-CoA carboxylase carboxyl transferase subunit beta: accD (RALTA_A2109); acetyl-CoA carboxylase biotin carboxyl carrier protein: accB (RALTA_A2646).
  Malonyl-CoA => Acetyl-CoA. Malonyl-CoA <=> Acetyl-CoA + CO2 (R00233, EC 4.1.1.9). Catalysed by malonyl-CoA decarboxylase: RALTA_A2455.
  (S)-Methylmalonate semialdehyde => Propanoyl-CoA. (S)-Methylmalonate semialdehyde + CoA + NAD+ <=> Propanoyl-CoA + CO2 + NADH + H+ (R00935, EC 1.2.1.27). Catalysed by malonate-semialdehyde dehydrogenase (acetylating) / methylmalonate-semialdehyde dehydrogenase: RALTA_A0213, RALTA_A3119, mmsA.
  Succinate <=> Succinyl-CoA. ATP + Succinate + CoA <=> ADP + Orthophosphate + Succinyl-CoA (R00405, EC 6.2.1.5). Catalysed by succinyl-CoA synthetase alpha subunit: sucD (RALTA_A0503); succinyl-CoA synthetase beta subunit: sucC (RALTA_A0502).
  Glycerone phosphate => Methylglyoxal. Glycerone phosphate <=> Methylglyoxal + Orthophosphate (R01016, EC 4.2.3.3). Catalysed by methylglyoxal synthase: mgsA (RALTA_A0877).
  (S)-Lactate <=> Lactoyl-CoA. Lactoyl-CoA + Propanoate <=> (S)-Lactate + Propanoyl-CoA (R01449, EC 2.8.3.1). Catalysed by propionate CoA-transferase: putative CoA TRANSFERASE.

Compounds on the reference map, across all species:
Acetyl-CoA; Oxaloacetate; Succinate; Thiamin diphosphate; Malonyl-CoA; Succinyl-CoA; beta-Alanine; Propanoyl-CoA; 2-Oxobutanoate; Glycerone phosphate; Propanoate; (S)-Lactate; 3-Oxopropanoate; (S)-Lactaldehyde; Propanal; Acrylic acid; Methylglyoxal; Propane-1,2-diol; (S)-Methylmalonyl-CoA; Propynoate; Lactoyl-CoA; Propenoyl-CoA; 3-Hydroxypropanoate; (R)-Methylmalonyl-CoA; Methylmalonate; 2-Methylcitrate; beta-Alanyl-CoA; Propanoyl phosphate; (Z)-But-2-ene-1,2,3-tricarboxylate; (2S,3R)-3-Hydroxybutane-1,2,3-tricarboxylate; Hydroxyacetone; 3-Hydroxypropionyl-CoA; Propane-1-ol; Propionyladenylate; 2-Hydroxybutanoic acid; 3-Oxopropionyl-CoA; (S)-Methylmalonate semialdehyde; Enzyme N6-(lipoyl)lysine; Enzyme N6-(dihydrolipoyl)lysine; 2-(alpha-Hydroxypropyl)thiamine diphosphate; Enzyme N6-(S-propyldihydrolipoyl)lysine; 2-Methyl-trans-aconitate

Modules complete in this genome:
  Methylcitrate cycle (M00982)

Related pathways:
  Glycolysis / Gluconeogenesis; Citrate cycle (TCA cycle); Glycine, serine and threonine metabolism; Cysteine and methionine metabolism; Valine, leucine and isoleucine degradation; beta-Alanine metabolism; Pyruvate metabolism; C5-Branched dibasic acid metabolism; Pantothenate and CoA biosynthesis
